A KEGG organism pathway
Organism: Aminobacterium sp. MB27-C1 (Prokaryotes > Bacteria > Synergistota > Aminobacterium)
The steps and any description are KEGG's general ones. This genome's genes are matched to them by orthology.

[Reactions]
- beta-Alanine <=> 3-Oxopropanoate. beta-Alanine + 2-Oxoglutarate <=> 3-Oxopropanoate + L-Glutamate (R00908, EC 2.6.1.19). Catalysed by 4-aminobutyrate aminotransferase: RBH88_00915, RBH88_01095.
- beta-Alanine => Pantothenate. ATP + (R)-Pantoate + beta-Alanine <=> AMP + Diphosphate + Pantothenate (R02473, EC 6.3.2.1). Catalysed by pantoate--beta-alanine ligase: panC (RBH88_10980).
- 5,6-Dihydrouracil <=> 3-Ureidopropionate. 5,6-Dihydrouracil + H2O <=> 3-Ureidopropionate (R02269, EC 3.5.2.2). Catalysed by dihydropyrimidinase: hydA (RBH88_09820).
- 3-Ureidopropionate <=> beta-Alanine. 3-Ureidopropionate + H2O <=> beta-Alanine + CO2 + Ammonia (R00905, EC 3.5.1.6). Catalysed by beta-ureidopropionase / N-carbamoyl-L-amino-acid hydrolase: RBH88_05120, RBH88_11175.

[Compounds on the reference map, across all species]
Acetyl-CoA; L-Aspartate; Malonyl-CoA; beta-Alanine; Propanoyl-CoA; Uracil; L-Histidine; 3-Oxopropanoate; Spermidine; 4-Aminobutanoate; Malonate; Carnosine; 5,6-Dihydrouracil; 4-Aminobutyraldehyde; Spermine; Propynoate; Pantothenate; Propenoyl-CoA; 1,3-Diaminopropane; 3-Hydroxypropanoate; N-Acetyl-beta-alanine; beta-Alanyl-N(pi)-methyl-L-histidine; beta-Alanyl-CoA; 3-Ureidopropionate; D-4'-Phosphopantothenate; Quinolinate; beta-Alanyl-L-arginine; beta-Alanyl-L-lysine; 3-Aminopropanal; 3-Hydroxypropionyl-CoA; beta-Nitropropanoate; 3-Aminopropiononitrile

The pathway described above: beta-Alanine metabolism - Aminobacterium sp. MB27-C1
KEGG pathway amiz00410
Class: Metabolism > Metabolism of other amino acids

[Related pathways]
- Fatty acid biosynthesis; Pyrimidine metabolism; Alanine, aspartate and glutamate metabolism; Arginine and proline metabolism; Cyanoamino acid metabolism; Propanoate metabolism; Pantothenate and CoA biosynthesis
